# Cell cycle organisation > DNA replication > elongation > DNA polymerase epsilon complex > catalytic component POL2/POLE1

Organism: Oropetium thomaeum
Source: MapMan bin assignment (PLAZA 5.0)

Genes assigned to this bin (1):
- Ot_Chr1_g11269

Identifier: 13.2.3.3.1
Parent bin: Cell cycle organisation > DNA replication > elongation > DNA polymerase epsilon complex
